A KEGG organism pathway
Organism: Rossellomorea aquimaris (Prokaryotes > Bacteria > Bacilli > Rossellomorea)
The steps and any description are KEGG's general ones. This genome's genes are matched to them by orthology.

Reactions:
  D-Glucose 1-phosphate => dTDP-glucose. dTTP + D-Glucose 1-phosphate <=> Diphosphate + dTDP-glucose (R02328, EC 2.7.7.24). Catalysed by glucose-1-phosphate thymidylyltransferase: rfbA (U9J35_21080).
  dTDP-glucose => dTDP-4-oxo-6-deoxy-D-glucose. dTDP-glucose <=> dTDP-4-oxo-6-deoxy-D-glucose + H2O (R06513, EC 4.2.1.46). Catalysed by dTDP-glucose 4,6-dehydratase: rfbB (U9J35_21065).

The pathway described above: Acarbose and validamycin biosynthesis - Rossellomorea aquimaris
KEGG pathway raz00525
Class: Metabolism > Biosynthesis of other secondary metabolites
